# Folate biosynthesis - Streptomyces cinnabarinus
KEGG pathway scir00790
Organism: Streptomyces cinnabarinus (Prokaryotes > Bacteria > Actinomycetota > Streptomyces)
Derived from the reference map by orthology, which does not show that the pathway is active here.
Class: Metabolism > Metabolism of cofactors and vitamins

[Tetrahydrofolate biosynthesis, GTP => THF (module M00126, partly present)]
1. GTP => Formamidopyrimidine nucleoside triphosphate. GTP + H2O <=> Formamidopyrimidine nucleoside triphosphate (R00428, EC 3.5.4.16). Catalysed by GTP cyclohydrolase IA: folE (STRCI_004542).
2. Formamidopyrimidine nucleoside triphosphate => 2,5-Diaminopyrimidine nucleoside triphosphate. Formamidopyrimidine nucleoside triphosphate + H2O <=> 2,5-Diaminopyrimidine nucleoside triphosphate + Formate (R05046, EC 3.5.4.16). Catalysed by GTP cyclohydrolase IA: folE.
3. 2,5-Diaminopyrimidine nucleoside triphosphate <=> 2,5-Diamino-6-(5'-triphosphoryl-3',4'-trihydroxy-2'-oxopentyl)-amino-4-oxopyrimidine (R05048, EC 3.5.4.16). Catalysed by GTP cyclohydrolase IA: folE.
4. 2,5-Diamino-6-(5'-triphosphoryl-3',4'-trihydroxy-2'-oxopentyl)-amino-4-oxopyrimidine => 7,8-Dihydroneopterin 3'-triphosphate. 7,8-Dihydroneopterin 3'-triphosphate + H2O <=> 2,5-Diamino-6-(5'-triphosphoryl-3',4'-trihydroxy-2'-oxopentyl)-amino-4-oxopyrimidine (R04639, EC 3.5.4.16). Catalysed by GTP cyclohydrolase IA: folE.
5. 7,8-Dihydroneopterin 3'-triphosphate => Dihydroneopterin phosphate. Reaction R04638. No gene is listed for this step.
6. Dihydroneopterin phosphate => 7,8-Dihydroneopterin. Reaction R04621. No gene is listed for this step.
Alternative to steps 5-6: 7,8-Dihydroneopterin 3'-triphosphate => 7,8-Dihydroneopterin. 7,8-Dihydroneopterin 3'-triphosphate + 3 H2O <=> 7,8-Dihydroneopterin + 3 Orthophosphate (R04620, EC 3.1.3.1). Catalysed by alkaline phosphatase D: STRCI_002275, STRCI_002507, STRCI_002879, STRCI_001197.
7. 7,8-Dihydroneopterin => 6-(Hydroxymethyl)-7,8-dihydropterin. 7,8-Dihydroneopterin <=> Glycolaldehyde + 6-(Hydroxymethyl)-7,8-dihydropterin (R03504, EC 4.1.2.25). Catalysed by 7,8-dihydroneopterin aldolase/epimerase/oxygenase: folB (STRCI_004545).
8. 6-(Hydroxymethyl)-7,8-dihydropterin => 6-Hydroxymethyl-7,8-dihydropterin diphosphate. ATP + 6-(Hydroxymethyl)-7,8-dihydropterin <=> AMP + 6-Hydroxymethyl-7,8-dihydropterin diphosphate (R03503, EC 2.7.6.3). Catalysed by 2-amino-4-hydroxy-6-hydroxymethyldihydropteridine diphosphokinase: folK (STRCI_004544).
9. From the product of step 7: 6-(Hydroxymethyl)-7,8-dihydropterin => Dihydropteroate. 6-(Hydroxymethyl)-7,8-dihydropterin + 4-Aminobenzoate <=> Dihydropteroate + H2O (R03066, EC 2.5.1.15). Catalysed by dihydropteroate synthase: folP (STRCI_004547), folP (STRCI_005321).
10. From the product of step 8: 6-Hydroxymethyl-7,8-dihydropterin diphosphate => Dihydropteroate. 6-Hydroxymethyl-7,8-dihydropterin diphosphate + 4-Aminobenzoate <=> Diphosphate + Dihydropteroate (R03067, EC 2.5.1.15). Catalysed by dihydropteroate synthase: folP.
11. Dihydropteroate => Dihydrofolate. ATP + Dihydropteroate + L-Glutamate <=> ADP + Orthophosphate + Dihydrofolate (R02237, EC 6.3.2.12, 6.3.2.17). Catalysed by dihydrofolate synthase / folylpolyglutamate synthase: STRCI_002901.
12. Dihydrofolate <=> Tetrahydrofolate. Reaction R00936 or R00939. No gene is listed for this step.

[Molybdenum cofactor biosynthesis, GTP => molybdenum cofactor (module M00880, partly present)]
1. GTP => (8S)-3',8-Cyclo-7,8-dihydroguanosine 5'-triphosphate. GTP + S-Adenosyl-L-methionine + Reduced acceptor <=> (8S)-3',8-Cyclo-7,8-dihydroguanosine 5'-triphosphate + 5'-Deoxyadenosine + L-Methionine + Acceptor (R09394, EC 4.1.99.22). Catalysed by GTP 3',8-cyclase: moaA (STRCI_001940).
2. (8S)-3',8-Cyclo-7,8-dihydroguanosine 5'-triphosphate => Precursor Z. (8S)-3',8-Cyclo-7,8-dihydroguanosine 5'-triphosphate + H2O <=> Precursor Z + Diphosphate (R11372, EC 4.6.1.17). Catalysed by cyclic pyranopterin monophosphate synthase: moaC (STRCI_003554).
3. Precursor Z => Molybdopterin. Precursor Z + 2 Thiocarboxy-[sulfur-carrier protein] <=> Molybdopterin + 2 Sulfur-carrier protein (R09395, EC 2.8.1.12). Catalysed by molybdopterin synthase catalytic subunit: STRCI_005386.
4. Molybdopterin => Adenylated molybdopterin. Reaction R09726. No gene is listed for this step.
5. Adenylated molybdopterin => Molybdoenzyme molybdenum cofactor. Adenylated molybdopterin + Molybdate <=> Molybdoenzyme molybdenum cofactor + AMP + H2O (R09735, EC 2.10.1.1). Catalysed by molybdopterin molybdotransferase: STRCI_003555, STRCI_004240.

[Further reactions]
GTP => 2,5-Diamino-6-(5-phospho-D-ribosylamino)pyrimidin-4(3H)-one. GTP + 4 H2O <=> Formate + 2,5-Diamino-6-(5-phospho-D-ribosylamino)pyrimidin-4(3H)-one + 2 Orthophosphate (R00425, EC 3.5.4.25). Catalysed by GTP cyclohydrolase II: STRCI_000692, STRCI_003931, ribA (STRCI_006725); 3,4-dihydroxy 2-butanone 4-phosphate synthase / GTP cyclohydrolase II: ribB (STRCI_000665), STRCI_001489, ribA (STRCI_006725).
7,8-Dihydroneopterin => 7,8-Dihydroxanthopterin. 7,8-Dihydroneopterin + Oxygen <=> 7,8-Dihydroxanthopterin + Formate + Glycolaldehyde (R11037, EC 1.13.11.81). Catalysed by 7,8-dihydroneopterin aldolase/epimerase/oxygenase: folB.
7,8-Dihydroneopterin <=> 7,8-Dihydromonapterin (R11073, EC 5.1.99.8). Catalysed by 7,8-dihydroneopterin aldolase/epimerase/oxygenase: folB.
Tetrahydrofolate <=> THF-L-glutamate. ATP + Tetrahydrofolate + L-Glutamate <=> ADP + Orthophosphate + THF-L-glutamate (R00942, EC 6.3.2.17). Catalysed by dihydrofolate synthase / folylpolyglutamate synthase: STRCI_002901.
4a-Hydroxytetrahydrobiopterin => Dihydrobiopterin. 4a-Hydroxytetrahydrobiopterin <=> Dihydrobiopterin + H2O (R04734, EC 4.2.1.96). Catalysed by 4a-hydroxytetrahydrobiopterin dehydratase: STRCI_006659.
Chorismate => 4-Amino-4-deoxychorismate. Chorismate + L-Glutamine <=> 4-Amino-4-deoxychorismate + L-Glutamate (R01716, EC 2.6.1.85). Catalysed by para-aminobenzoate synthetase component II: STRCI_004187; para-aminobenzoate synthetase component I: STRCI_001603.
THF-polyglutamate <=> THF-polyglutamate. ATP + THF-polyglutamate(n) + L-Glutamate <=> ADP + Orthophosphate + THF-polyglutamate(n+1) (R04241, EC 6.3.2.17). Catalysed by dihydrofolate synthase / folylpolyglutamate synthase: STRCI_002901.

[Compounds on the reference map, across all species]
GTP; Tetrahydrofolate; 5-Phospho-alpha-D-ribose 1-diphosphate; 4-Hydroxybenzoate; Chorismate; Glycolaldehyde; Dihydrobiopterin; Tetrahydrobiopterin; Dihydrofolate; Folate; 4-Aminobenzoate; Sepiapterin; Dihydropteroate; 5,6,7,8-Tetrahydromethanopterin; 6-(Hydroxymethyl)-7,8-dihydropterin; 2,5-Diamino-6-(5-phospho-D-ribosylamino)pyrimidin-4(3H)-one; Pyrimidodiazepine; 7,8-Dihydrobiopterin; THF-polyglutamate; 6-Pyruvoyltetrahydropterin; 6-Lactoyl-5,6,7,8-tetrahydropterin; 6-Hydroxymethyl-7,8-dihydropterin diphosphate; 7,8-Dihydroneopterin; 7,8-Dihydroneopterin 3'-triphosphate; Formamidopyrimidine nucleoside triphosphate; 2,5-Diaminopyrimidine nucleoside triphosphate; Molybdopterin; Dihydroneopterin phosphate; Neopterin; 7,8-Dihydromethanopterin; 2,5-Diamino-6-(5'-triphosphoryl-3',4'-trihydroxy-2'-oxopentyl)-amino-4-oxopyrimidine; Biopterin; THF-L-glutamate; 4-Amino-4-deoxychorismate; 4a-Hydroxytetrahydrobiopterin; 7-Cyano-7-carbaguanine; 7-Aminomethyl-7-carbaguanine; Molybdoenzyme molybdenum cofactor; Precursor Z; Tetrahydrosarcinapterin; Adenylated molybdopterin; Guanylyl molybdenum cofactor; 6-Carboxy-5,6,7,8-tetrahydropterin; 7-Carboxy-7-carbaguanine; L-threo-Tetrahydrobiopterin; 4-(beta-D-Ribofuranosyl)aniline 5'-phosphate; N-[(7,8-Dihydropterin-6-yl)methyl]-4-(beta-D-ribofuranosyl)aniline 5'-phosphate; 7,8-Dihydroneopterin 2'-phosphate; 7,8-Dihydroneopterin 2',3'-cyclic phosphate; 5,6,7,8-Tetrahydromonapterin; 7,8-Dihydromonapterin; 7,8-Dihydroxanthopterin; 7,8-Dihydromonapterin 3'-triphosphate; 4-(beta-D-Ribofuranosyl)phenol 5'-phosphate; (8S)-3',8-Cyclo-7,8-dihydroguanosine 5'-triphosphate; Cytidylyl molybdenum cofactor; Thio-molybdenum cofactor; 6-(1'-Hydroxy-2'-oxopropyl)-tetrahydropterin

[Related pathways]
Purine metabolism; Benzoate degradation; Phenylalanine, tyrosine and tryptophan biosynthesis; One carbon pool by folate; Methane metabolism
